Cytoskeleton organisation > microfilament network > actin-membrane compartment interaction
Magnolia biondii, MapMan bin assignment (PLAZA 5.0)

Identifier: 20.2.5
Parent bin: Cytoskeleton organisation > microfilament network
Child terms with annotated genes: Cytoskeleton organisation > microfilament network > actin-membrane compartment interaction > NET-type actin-membrane nexus protein families (4)

Cytoskeleton organisation > microfilament network > actin-membrane compartment interaction > NET-type actin-membrane nexus protein families (4):
MBI16_g27576_MAGBIO, MBI19_g04671_MAGBIO, MBI15_g46693_MAGBIO, MBI16_g12469_MAGBIO
